One subsystem of EMBL GEMs Actinomyces dentalis DSM 19115, a genome-scale metabolic model of Actinomyces dentalis DSM 19115: 4 reactions and 4 genes.
The model file names no subsystems; reactions are grouped by the subsystem or pathway that their identifiers have in BiGG, VMH, KEGG or MetaCyc, so a group may be only a fragment of its pathway.

1. Malic enzyme (NADP), EC 1.1.1.40
   L-Malate + NADP+ → CO2 + NADPH + Pyruvate  (cytosol)
   Genes: G446_RS0114240

2. Inorganic diphosphatase, EC 3.6.1.1
   H2O + Diphosphate → H+ + 2 Phosphate  (cytosol)
   Genes: G446_RS0105015 or G446_RS0111935

3. Inorganic triphosphatase, EC 3.6.1.25
   H2O + Inorganic triphosphate → H+ + Phosphate + Diphosphate  (cytosol)
   Genes: G446_RS0105015

4. Phosphoenolpyruvate carboxykinase, EC 4.1.1.49
   ATP + Oxaloacetate → ADP + CO2 + Phosphoenolpyruvate  (cytosol)
   Genes: G446_RS0111570

Genes: G446_RS0114240, G446_RS0105015, G446_RS0111935, G446_RS0111570

Subsystem: Anaplerotic Reactions